A KEGG organism pathway
Organism: Tianxiuia mixotrophica (Prokaryotes > Bacteria > Clostridia > Tianxiuia)
Derived from the reference map by orthology, which does not show that the pathway is active here.
Only part of this genome's gene assignments is listed here.

Reactions
  Hexanoyl-CoA => trans-Hex-2-enoyl-CoA. Hexanoyl-CoA + FAD <=> trans-Hex-2-enoyl-CoA + FADH2 (R04751, EC 1.3.8.1). Catalysed by butyryl-CoA dehydrogenase: ACQ4KW_07835.
  Butanoyl-CoA => Crotonoyl-CoA. Butanoyl-CoA + FAD <=> FADH2 + Crotonoyl-CoA (R01175, EC 1.3.8.1). Catalysed by butyryl-CoA dehydrogenase: ACQ4KW_07835.

This pathway is Fatty acid degradation - Tianxiuia mixotrophica.
KEGG pathway tmix00071
Class: Metabolism > Lipid metabolism
